Sulfate assimilation in Mollisia scopiformis

Class: Sulfur metabolism. Proteins placed by automatic annotation (unreviewed entries).

Member: adenylyl-sulfate kinase (EC 2.7.1.25); sulfate adenylyltransferase (EC 2.7.7.4). Genes: MET3 (LY89DRAFT_589795, A0A194X3F0)
  adenosine 5'-phosphosulfate + ATP = 3'-phosphoadenylyl sulfate + ADP + H(+) [RHEA:24152]
  sulfate + ATP + H(+) = adenosine 5'-phosphosulfate + diphosphate [RHEA:18133]
